Pentose phosphate pathway in Pyricularia oryzae 70-15

Class: Carbohydrate degradation. Proteins placed by automatic annotation (unreviewed entries).

Sub-pathway: D-ribose 5-phosphate from D-ribulose 5-phosphate (non-oxidative stage)
Step 1 of 1: ribose-5-phosphate isomerase (EC 5.3.1.6). Genes: MGG_04113 (G4NIU5)
  aldehydo-D-ribose 5-phosphate = D-ribulose 5-phosphate [RHEA:14657]

Sub-pathway: D-glyceraldehyde 3-phosphate and beta-D-fructose 6-phosphate from D-ribose 5-phosphate and D-xylulose 5-phosphate (non-oxidative stage)
Step 2 of 3: transaldolase (EC 2.2.1.2). Genes: MGG_02624 (G5EI15)
  D-sedoheptulose 7-phosphate + D-glyceraldehyde 3-phosphate = D-erythrose 4-phosphate + beta-D-fructose 6-phosphate [RHEA:17053]

Sub-pathway: D-ribulose 5-phosphate from D-glucose 6-phosphate (oxidative stage)
Step 1 of 3: glucose-6-phosphate dehydrogenase (NADP(+)) (EC 1.1.1.49); glucose-6-phosphate dehydrogenase [NAD(P)(+)] (EC 1.1.1.363). Genes: MGG_09926 (G4MR82)
  D-glucose 6-phosphate + NADP(+) = 6-phospho-D-glucono-1,5-lactone + NADPH + H(+) [RHEA:15841]
Step 2 of 3: 6-phosphogluconolactonase (EC 3.1.1.31). Genes: MGG_10148 (G4MU97)
  6-phospho-D-glucono-1,5-lactone + H2O = 6-phospho-D-gluconate + H(+) [RHEA:12556]
Step 3 of 3: phosphogluconate dehydrogenase (NADP(+)-dependent, decarboxylating) (EC 1.1.1.44). Genes: MGG_00175 (G4NDY5)
  6-phospho-D-gluconate + NADP(+) = D-ribulose 5-phosphate + CO2 + NADPH [RHEA:10116]

Sub-pathway: D-xylulose 5-phosphate from D-ribulose 5-phosphate (non-oxidative stage)
Step 1 of 1: ribulose-phosphate 3-epimerase (EC 5.1.3.1). Genes: MGG_00534 (G4NBH9)
  D-ribulose 5-phosphate = D-xylulose 5-phosphate [RHEA:13677]
